# Acarbose and validamycin biosynthesis - Microbulbifer bruguierae
KEGG pathway mbrg00525
Organism: Microbulbifer bruguierae (Prokaryotes > Bacteria > other Gammaproteobacteria > Microbulbifer)
Genes are placed on KEGG's reference pathway by orthology. The organism may not use every step.
Class: Metabolism > Biosynthesis of other secondary metabolites

Reactions
D-Glucose 1-phosphate => dTDP-glucose. dTTP + D-Glucose 1-phosphate <=> Diphosphate + dTDP-glucose (R02328, EC 2.7.7.24). Catalysed by glucose-1-phosphate thymidylyltransferase: rfbA (PVT68_03125).
dTDP-glucose => dTDP-4-oxo-6-deoxy-D-glucose. dTDP-glucose <=> dTDP-4-oxo-6-deoxy-D-glucose + H2O (R06513, EC 4.2.1.46). Catalysed by dTDP-glucose 4,6-dehydratase: rfbB (PVT68_03110).
